Pathway: Folate biosynthesis - Vibrio parahaemolyticus UCM-V493
KEGG pathway vph00790
Organism: Vibrio parahaemolyticus UCM-V493 (Prokaryotes > Bacteria > other Gammaproteobacteria > Vibrio)
Genes are placed on KEGG's reference pathway by orthology. The organism may not use every step.
Class: Metabolism > Metabolism of cofactors and vitamins

Tetrahydrofolate biosynthesis, GTP => THF (module M00126, complete in this genome)
(1) GTP => Formamidopyrimidine nucleoside triphosphate. GTP + H2O <=> Formamidopyrimidine nucleoside triphosphate (R00428, EC 3.5.4.16). Catalysed by GTP cyclohydrolase IA: VPUCM_20508.
(2) Formamidopyrimidine nucleoside triphosphate => 2,5-Diaminopyrimidine nucleoside triphosphate. Formamidopyrimidine nucleoside triphosphate + H2O <=> 2,5-Diaminopyrimidine nucleoside triphosphate + Formate (R05046, EC 3.5.4.16). Catalysed by GTP cyclohydrolase IA: VPUCM_20508.
(3) 2,5-Diaminopyrimidine nucleoside triphosphate <=> 2,5-Diamino-6-(5'-triphosphoryl-3',4'-trihydroxy-2'-oxopentyl)-amino-4-oxopyrimidine (R05048, EC 3.5.4.16). Catalysed by GTP cyclohydrolase IA: VPUCM_20508.
(4) 2,5-Diamino-6-(5'-triphosphoryl-3',4'-trihydroxy-2'-oxopentyl)-amino-4-oxopyrimidine => 7,8-Dihydroneopterin 3'-triphosphate. 7,8-Dihydroneopterin 3'-triphosphate + H2O <=> 2,5-Diamino-6-(5'-triphosphoryl-3',4'-trihydroxy-2'-oxopentyl)-amino-4-oxopyrimidine (R04639, EC 3.5.4.16). Catalysed by GTP cyclohydrolase IA: VPUCM_20508.
(5) 7,8-Dihydroneopterin 3'-triphosphate => Dihydroneopterin phosphate. 7,8-Dihydroneopterin 3'-triphosphate + H2O <=> Dihydroneopterin phosphate + Diphosphate (R04638, EC 3.6.1.67). Catalysed by dihydroneopterin triphosphate diphosphatase: VPUCM_20657.
(6) Dihydroneopterin phosphate => 7,8-Dihydroneopterin. Reaction R04621. No gene is listed for this step.
- Alternative to steps 5-6: 7,8-Dihydroneopterin 3'-triphosphate => 7,8-Dihydroneopterin. 7,8-Dihydroneopterin 3'-triphosphate + 3 H2O <=> 7,8-Dihydroneopterin + 3 Orthophosphate (R04620, EC 3.1.3.1). Catalysed by alkaline phosphatase: VPUCM_20979, VPUCM_2251; alkaline phosphatase D: VPUCM_1956.
(7) 7,8-Dihydroneopterin => 6-(Hydroxymethyl)-7,8-dihydropterin. 7,8-Dihydroneopterin <=> Glycolaldehyde + 6-(Hydroxymethyl)-7,8-dihydropterin (R03504, EC 4.1.2.25). Catalysed by 7,8-dihydroneopterin aldolase/epimerase/oxygenase: VPUCM_0405.
(8) 6-(Hydroxymethyl)-7,8-dihydropterin => 6-Hydroxymethyl-7,8-dihydropterin diphosphate. ATP + 6-(Hydroxymethyl)-7,8-dihydropterin <=> AMP + 6-Hydroxymethyl-7,8-dihydropterin diphosphate (R03503, EC 2.7.6.3). Catalysed by 2-amino-4-hydroxy-6-hydroxymethyldihydropteridine diphosphokinase: VPUCM_0406, VPUCM_2593.
(9) From the product of step 7: 6-(Hydroxymethyl)-7,8-dihydropterin => Dihydropteroate. 6-(Hydroxymethyl)-7,8-dihydropterin + 4-Aminobenzoate <=> Dihydropteroate + H2O (R03066, EC 2.5.1.15). Catalysed by dihydropteroate synthase: VPUCM_0675.
(10) From the product of step 8: 6-Hydroxymethyl-7,8-dihydropterin diphosphate => Dihydropteroate. 6-Hydroxymethyl-7,8-dihydropterin diphosphate + 4-Aminobenzoate <=> Diphosphate + Dihydropteroate (R03067, EC 2.5.1.15). Catalysed by dihydropteroate synthase: VPUCM_0675.
(11) Dihydropteroate => Dihydrofolate. ATP + Dihydropteroate + L-Glutamate <=> ADP + Orthophosphate + Dihydrofolate (R02237, EC 6.3.2.12, 6.3.2.17). Catalysed by dihydrofolate synthase / folylpolyglutamate synthase: VPUCM_2277.
(12) Dihydrofolate <=> Tetrahydrofolate. Tetrahydrofolate + NAD+ <=> Dihydrofolate + NADH + H+ (R00936, EC 1.5.1.3). Catalysed by dihydrofolate reductase: VPUCM_0355. Alternatively: Tetrahydrofolate + NADP+ <=> Dihydrofolate + NADPH + H+ (R00939, EC 1.5.1.3). Catalysed by dihydrofolate reductase: VPUCM_0355.

PreQ1 biosynthesis, GTP => 7-Aminomethyl-7-deazaguanine (module M00988, complete in this genome)
(1) GTP => Formamidopyrimidine nucleoside triphosphate. Reaction R00428 (VPUCM_20508), as in step 1 of module M00126.
(2) Formamidopyrimidine nucleoside triphosphate => 2,5-Diaminopyrimidine nucleoside triphosphate. Reaction R05046 (VPUCM_20508), as in step 2 of module M00126.
(3) 2,5-Diaminopyrimidine nucleoside triphosphate => 2,5-Diamino-6-(5'-triphosphoryl-3',4'-trihydroxy-2'-oxopentyl)-amino-4-oxopyrimidine. Reaction R05048 (VPUCM_20508), as in step 3 of module M00126.
(4) 2,5-Diamino-6-(5'-triphosphoryl-3',4'-trihydroxy-2'-oxopentyl)-amino-4-oxopyrimidine => 7,8-Dihydroneopterin 3'-triphosphate. Reaction R04639 (VPUCM_20508), as in step 4 of module M00126.
(5) 7,8-Dihydroneopterin 3'-triphosphate => 6-Carboxy-5,6,7,8-tetrahydropterin. 7,8-Dihydroneopterin 3'-triphosphate + H2O <=> 6-Carboxy-5,6,7,8-tetrahydropterin + Acetaldehyde + Triphosphate (R09959, EC 4.1.2.50). Catalysed by 6-pyruvoyltetrahydropterin/6-carboxytetrahydropterin synthase: VPUCM_1326.
(6) 6-Carboxy-5,6,7,8-tetrahydropterin => 7-Carboxy-7-carbaguanine. 6-Carboxy-5,6,7,8-tetrahydropterin <=> 7-Carboxy-7-carbaguanine + Ammonia (R10002, EC 4.3.99.3). Catalysed by 7-carboxy-7-deazaguanine synthase: VPUCM_1718.
(7) 7-Carboxy-7-carbaguanine => 7-Cyano-7-carbaguanine. 2 ATP + Ammonia + 7-Carboxy-7-carbaguanine <=> 2 AMP + 2 Diphosphate + 7-Cyano-7-carbaguanine (R09978, EC 6.3.4.20). Catalysed by 7-cyano-7-deazaguanine synthase: VPUCM_1717.
(8) 7-Cyano-7-carbaguanine => 7-Aminomethyl-7-carbaguanine. 7-Aminomethyl-7-carbaguanine + 2 NADP+ <=> 7-Cyano-7-carbaguanine + 2 NADPH + 2 H+ (R07605, EC 1.7.1.13). Catalysed by 7-cyano-7-deazaguanine reductase: VPUCM_2521.

Molybdenum cofactor biosynthesis, GTP => molybdenum cofactor (module M00880, complete in this genome)
(1) GTP => (8S)-3',8-Cyclo-7,8-dihydroguanosine 5'-triphosphate. GTP + S-Adenosyl-L-methionine + Reduced acceptor <=> (8S)-3',8-Cyclo-7,8-dihydroguanosine 5'-triphosphate + 5'-Deoxyadenosine + L-Methionine + Acceptor (R09394, EC 4.1.99.22). Catalysed by GTP 3',8-cyclase: VPUCM_1120.
(2) (8S)-3',8-Cyclo-7,8-dihydroguanosine 5'-triphosphate => Precursor Z. (8S)-3',8-Cyclo-7,8-dihydroguanosine 5'-triphosphate + H2O <=> Precursor Z + Diphosphate (R11372, EC 4.6.1.17). Catalysed by cyclic pyranopterin monophosphate synthase: VPUCM_1122.
(3) Precursor Z => Molybdopterin. Precursor Z + 2 Thiocarboxy-[sulfur-carrier protein] <=> Molybdopterin + 2 Sulfur-carrier protein (R09395, EC 2.8.1.12). Catalysed by molybdopterin synthase catalytic subunit: VPUCM_1124.
(4) Molybdopterin => Adenylated molybdopterin. ATP + Molybdopterin <=> Diphosphate + Adenylated molybdopterin (R09726, EC 2.7.7.75). Catalysed by molybdopterin adenylyltransferase: VPUCM_1121.
(5) Adenylated molybdopterin => Molybdoenzyme molybdenum cofactor. Adenylated molybdopterin + Molybdate <=> Molybdoenzyme molybdenum cofactor + AMP + H2O (R09735, EC 2.10.1.1). Catalysed by molybdopterin molybdotransferase: VPUCM_1593, VPUCM_20507.

Further reactions
- GTP => 2,5-Diamino-6-(5-phospho-D-ribosylamino)pyrimidin-4(3H)-one. GTP + 4 H2O <=> Formate + 2,5-Diamino-6-(5-phospho-D-ribosylamino)pyrimidin-4(3H)-one + 2 Orthophosphate (R00425, EC 3.5.4.25). Catalysed by GTP cyclohydrolase II: VPUCM_1297, VPUCM_20006; 3,4-dihydroxy 2-butanone 4-phosphate synthase / GTP cyclohydrolase II: VPUCM_2541.
- 7,8-Dihydroneopterin 3'-triphosphate => 6-Pyruvoyltetrahydropterin. 7,8-Dihydroneopterin 3'-triphosphate <=> 6-Pyruvoyltetrahydropterin + Triphosphate (R04286, EC 4.2.3.12). Catalysed by 6-pyruvoyltetrahydropterin/6-carboxytetrahydropterin synthase: VPUCM_1326.
- 7,8-Dihydroneopterin => 7,8-Dihydroxanthopterin. 7,8-Dihydroneopterin + Oxygen <=> 7,8-Dihydroxanthopterin + Formate + Glycolaldehyde (R11037, EC 1.13.11.81). Catalysed by 7,8-dihydroneopterin aldolase/epimerase/oxygenase: VPUCM_0405.
- 7,8-Dihydroneopterin <=> 7,8-Dihydromonapterin (R11073, EC 5.1.99.8). Catalysed by 7,8-dihydroneopterin aldolase/epimerase/oxygenase: VPUCM_0405.
- Dihydrofolate <=> Folate. Dihydrofolate + NAD+ <=> Folate + NADH + H+ (R02235, EC 1.5.1.3). Catalysed by dihydrofolate reductase: VPUCM_0355.
- Folate => Tetrahydrofolate. Tetrahydrofolate + 2 NAD+ <=> Folate + 2 NADH + 2 H+ (R00937, EC 1.5.1.3). Catalysed by dihydrofolate reductase: VPUCM_0355.
- Tetrahydrofolate <=> THF-L-glutamate. ATP + Tetrahydrofolate + L-Glutamate <=> ADP + Orthophosphate + THF-L-glutamate (R00942, EC 6.3.2.17). Catalysed by dihydrofolate synthase / folylpolyglutamate synthase: VPUCM_2277.
- Folate => Tetrahydrofolate. Tetrahydrofolate + 2 NADP+ <=> Folate + 2 NADPH + 2 H+ (R00940, EC 1.5.1.3). Catalysed by dihydrofolate reductase: VPUCM_0355.
- Dihydrofolate <=> Folate. Dihydrofolate + NADP+ <=> Folate + NADPH + H+ (R02236, EC 1.5.1.3). Catalysed by dihydrofolate reductase: VPUCM_0355.
- Tetrahydrobiopterin => 4a-Hydroxytetrahydrobiopterin. L-Phenylalanine + Tetrahydrobiopterin + Oxygen <=> L-Tyrosine + 4a-Hydroxytetrahydrobiopterin (R07211, EC 1.14.16.1). Catalysed by phenylalanine-4-hydroxylase: VPUCM_21066.
- 4a-Hydroxytetrahydrobiopterin => Dihydrobiopterin. 4a-Hydroxytetrahydrobiopterin <=> Dihydrobiopterin + H2O (R04734, EC 4.2.1.96). Catalysed by 4a-hydroxytetrahydrobiopterin dehydratase: VPUCM_21065.
- 7,8-Dihydrobiopterin => Tetrahydrobiopterin. Tetrahydrobiopterin + NADP+ <=> 7,8-Dihydrobiopterin + NADPH + H+ (R11765, EC 1.5.1.3). Catalysed by dihydrofolate reductase: VPUCM_0355.
- Molybdoenzyme molybdenum cofactor => Guanylyl molybdenum cofactor. Molybdoenzyme molybdenum cofactor + GTP <=> Guanylyl molybdenum cofactor + Diphosphate (R11581, EC 2.7.7.77). Catalysed by molybdenum cofactor guanylyltransferase: VPUCM_1594.
- Chorismate => 4-Amino-4-deoxychorismate. Chorismate + L-Glutamine <=> 4-Amino-4-deoxychorismate + L-Glutamate (R01716, EC 2.6.1.85). Catalysed by para-aminobenzoate synthetase component II: VPUCM_2898; para-aminobenzoate synthetase component I: VPUCM_1334.
- 4-Amino-4-deoxychorismate => 4-Aminobenzoate. 4-Amino-4-deoxychorismate <=> 4-Aminobenzoate + Pyruvate (R05553, EC 4.1.3.38). Catalysed by 4-amino-4-deoxychorismate lyase: VPUCM_2122.
- THF-polyglutamate <=> THF-polyglutamate. ATP + THF-polyglutamate(n) + L-Glutamate <=> ADP + Orthophosphate + THF-polyglutamate(n+1) (R04241, EC 6.3.2.17). Catalysed by dihydrofolate synthase / folylpolyglutamate synthase: VPUCM_2277.

Modules complete in this genome
- Tetrahydrofolate biosynthesis, GTP => THF (M00126)
- Molybdenum cofactor biosynthesis, GTP => molybdenum cofactor (M00880)
- PreQ1 biosynthesis, GTP => 7-Aminomethyl-7-deazaguanine (M00988)
